Organism: Gottschalkia acidurici 9a, genome GCF_000299355.1 (Tissierellia); 1 of 7 orthologous groups of one pathway present.

- DotG, Type IVB secretion/DNA transfer system protein DotG/IcmE, contains pentapeptide repeats (COG1357): CURI_RS09665 (WP_014968073.1, 194 aa)
Not found in this genome: DotC (COG6034), DotD (COG6035), DotE (COG6036), DotF (COG6037), DotH (COG6038), DotN (COG6039)

Pathway or system: Type IVB secretion/DNA transfer system.
